(S)-3-hydroxy-3-methylglutaryl-CoA degradation in Ananas comosus

Class: Metabolic intermediate metabolism. Proteins placed by automatic annotation (unreviewed entries).

Sub-pathway: acetoacetate from (S)-3-hydroxy-3-methylglutaryl-CoA
Step 1 of 1: hydroxymethylglutaryl-CoA lyase (EC 4.1.3.4). Genes: LOC109720508 (A0A199UUM3), LOC109719557 (A0A6P5G9G7)
  (3S)-3-hydroxy-3-methylglutaryl-CoA = acetoacetate + acetyl-CoA [RHEA:24404]
